Organism: [Bacillus] enclensis. Proteins placed by automatic annotation (unreviewed entries).

Sub-pathway: FMN from riboflavin (ATP route)
Step 1 of 1: riboflavin kinase (EC 2.7.1.26); FAD synthase (EC 2.7.7.2). Genes: GA0061094_2200 (A0A0V8HJ37)
  riboflavin + ATP = FMN + ADP + H(+) [RHEA:14357]
  FMN + ATP + H(+) = FAD + diphosphate [RHEA:17237]

Pathway: FMN biosynthesis (cofactor biosynthesis) in [Bacillus] enclensis.
